Plastid glycolysis

Organism: Cucumis melo
Source: Plant Reactome R-CML-1119424; GO: glycolytic process (GO:0006096)

Inferred computationally, by protein orthology, from the curated rice pathway; names of forms and residue numbers follow that pathway's proteins.

Parent pathway: Carbohydrate metabolism

Steps, following the curated links (steps without a link are placed after those that make their inputs):

Step 1: dihydroxyacetone phosphate <=> D-glyceraldehyde 3-phosphate [plastid]
DHAP → GA3P
Location: plastid stroma
Catalysed by: LOC103497295, triose-phosphate isomerase activity (EC 5.3.1.1)
Where:
  DHAP = glycerone phosphate(2-)
  GA3P = D-glyceraldehyde 3-phosphate(2-)
Followed by: step 2

Step 2: D-glyceraldehyde 3-phosphate + NADP+ + orthophosphate <=> 1,3-bisphospho-D-glycerate + NADPH + H+ [plastid]
GA3P + NADP+ + Pi → 1,3-Bisphospho-D-glycerate + NADPH + H+
Location: plastid stroma
Catalysed by: GAPDH complex, glyceraldehyde-3-phosphate dehydrogenase (NADP+) (phosphorylating) activity (EC 1.2.1.13)
Where:
  1,3-Bisphospho-D-glycerate = 3-phosphonato-D-glyceroyl phosphate(4-)
  GAPDH complex = complex of 2 LOC103491694, 2 MELO3C017044.2

Step 3: alpha-D-glucose + ATP => alpha-D-glucose 6-phosphate + ADP [plastid]
Glc + ATP → Glc6P + ADP
Location: plastid stroma
Catalysed by: MELO3C003755.2, hexokinase activity (EC 2.7.1.1)
Where:
  Glc = alpha-D-glucose
  Glc6P = alpha-D-glucose 6-phosphate(2-)

Genes (4): LOC103491694, LOC103497295, MELO3C003755.2, MELO3C017044.2